# immunodeficiency 87

Organism: Mus musculus
Source: Rat Genome Database disease ontology annotations
Evidence codes: ISO sequence orthology

A primary immunodeficiency disease that is characterized by a wide phenotypic variation and severity and that has material basis in homozygous mutation in the DEF6 gene on chromosome 6p21. Affected individuals usually present in infancy or early childhood with increased susceptibility to infections, often Epstein-Barr virus, as well as with lymphadenopathy or autoimmune manifestations, predominantly hemolytic anemia.

Genes annotated directly (1):
- Def6 (differentially expressed in FDCP 6): ISO from OMIM; ISO from ClinVar PMID:25741868

Identifier: DOID:0061057
Synonyms: IMD87; immunodeficiency 87 and autoimmunity
Parent terms: is a autosomal recessive disease; is a T cell deficiency; is a autoimmune disease
